Menaquinone biosynthesis in Aquimarina atlantica

Class: Quinol/quinone metabolism. Proteins placed by automatic annotation (unreviewed entries).

Sub-pathway: menaquinol from 1,4-dihydroxy-2-naphthoate
Step 1 of 2: 1,4-dihydroxy-2-naphthoate polyprenyltransferase (EC 2.5.1.74). Genes: menA (ATO12_03245, A0A023C0F9)
  an all-trans-polyprenyl diphosphate + 1,4-dihydroxy-2-naphthoate + H(+) = a 2-demethylmenaquinol + CO2 + diphosphate [RHEA:26478]
Step 2 of 2: demethylmenaquinone methyltransferase (EC 2.1.1.163). Genes: menG (ATO12_12895, A0A023BYD7)
  a 2-demethylmenaquinol + S-adenosyl-L-methionine = a menaquinol + S-adenosyl-L-homocysteine + H(+) [RHEA:42640]

Not placed at a step:
Member: 2-succinyl-5-enolpyruvyl-6-hydroxy-3-cyclohexene-1-carboxylic-acid synthase (EC 2.2.1.9). Genes: menD (ATO12_01210, A0A023BZE1)
  isochorismate + 2-oxoglutarate + H(+) = 5-enolpyruvoyl-6-hydroxy-2-succinyl-cyclohex-3-ene-1-carboxylate + CO2 [RHEA:25593]
Member: 1,4-dihydroxy-2-naphthoyl-CoA synthase (EC 4.1.3.36). Genes: menB (ATO12_01245, A0A023BZB7)
  2-succinylbenzoyl-CoA + H(+) = 1,4-dihydroxy-2-naphthoyl-CoA + H2O [RHEA:26562]
